Pathway: Pyruvate metabolism - Streptococcus vestibularis
KEGG pathway svb00620
Organism: Streptococcus vestibularis (Prokaryotes > Bacteria > Bacilli > Streptococcus)
Genes are placed on KEGG's reference pathway by orthology. The organism may not use every step.
Class: Metabolism > Carbohydrate metabolism

Pyruvate oxidation, pyruvate => acetyl-CoA (module M00307, complete in this genome)
Step 1: Pyruvate + Thiamin diphosphate => 2-(alpha-Hydroxyethyl)thiamine diphosphate. Pyruvate + Thiamin diphosphate <=> 2-(alpha-Hydroxyethyl)thiamine diphosphate + CO2 (R00014, EC 1.2.4.1). Catalysed by pyruvate dehydrogenase E1 component subunit alpha: pdhA (NCTC12167_01000); pyruvate dehydrogenase E1 component subunit beta: acoB (NCTC12167_00999).
Step 2: 2-(alpha-Hydroxyethyl)thiamine diphosphate + Enzyme N6-(lipoyl)lysine <=> [Dihydrolipoyllysine-residue acetyltransferase] S-acetyldihydrolipoyllysine + Thiamin diphosphate (R03270, EC 1.2.4.1). Catalysed by pyruvate dehydrogenase E1 component subunit alpha: pdhA; pyruvate dehydrogenase E1 component subunit beta: acoB.
Step 3: [Dihydrolipoyllysine-residue acetyltransferase] S-acetyldihydrolipoyllysine <=> Acetyl-CoA + Enzyme N6-(dihydrolipoyl)lysine. Acetyl-CoA + Enzyme N6-(dihydrolipoyl)lysine <=> CoA + [Dihydrolipoyllysine-residue acetyltransferase] S-acetyldihydrolipoyllysine (R02569, EC 2.3.1.12). Catalysed by pyruvate dehydrogenase E2 component (dihydrolipoyllysine-residue acetyltransferase): acoC (NCTC12167_00998).
Alternative to steps 1-3: Pyruvate => Acetyl-CoA. Pyruvate + CoA + NAD+ <=> Acetyl-CoA + CO2 + NADH + H+ (R00209, EC 1.2.1.104). Catalysed by pyruvate dehydrogenase E1 component subunit alpha: pdhA; pyruvate dehydrogenase E1 component subunit beta: acoB; dihydrolipoyl dehydrogenase: lpd (NCTC12167_00997); pyruvate dehydrogenase E2 component (dihydrolipoyllysine-residue acetyltransferase): acoC.
Step 4: Enzyme N6-(dihydrolipoyl)lysine <=> Enzyme N6-(lipoyl)lysine. Enzyme N6-(dihydrolipoyl)lysine + NAD+ <=> Enzyme N6-(lipoyl)lysine + NADH + H+ (R07618, EC 1.8.1.4). Catalysed by dihydrolipoyl dehydrogenase: lpd.

Phosphate acetyltransferase-acetate kinase pathway, acetyl-CoA => acetate (module M00579, complete in this genome)
Step 1: Acetyl-CoA <=> Acetyl phosphate. Acetyl-CoA + Orthophosphate <=> CoA + Acetyl phosphate (R00230, EC 2.3.1.8). Catalysed by phosphate acetyltransferase: pta (NCTC12167_01396).
Step 2: Acetyl phosphate <=> Acetate. ATP + Acetate <=> ADP + Acetyl phosphate (R00315, EC 2.7.2.1). Catalysed by acetate kinase: ackA (NCTC12167_01795).

Further reactions
Phosphoenolpyruvate => Oxaloacetate. Orthophosphate + Oxaloacetate <=> H2O + Phosphoenolpyruvate + CO2 (R00345, EC 4.1.1.31). Catalysed by phosphoenolpyruvate carboxylase: ppc (NCTC12167_00759).
Phosphoenolpyruvate => Pyruvate. ATP + Pyruvate <=> ADP + Phosphoenolpyruvate (R00200, EC 2.7.1.40). Catalysed by pyruvate kinase: pyk (NCTC12167_01118).
Pyruvate => Acetyl phosphate. Pyruvate + Orthophosphate + Oxygen <=> Acetyl phosphate + Hydrogen peroxide + CO2 (R00207, EC 1.2.3.3). Catalysed by pyruvate oxidase: spxB (NCTC12167_00932).
Acetyl phosphate => Acetate. Acetyl phosphate + H2O <=> Acetate + Orthophosphate (R00317, EC 3.6.1.7). Catalysed by acylphosphatase: acyP (NCTC12167_00283).
Acetyl-CoA + Formate <=> Pyruvate. Acetyl-CoA + Formate <=> CoA + Pyruvate (R00212, EC 2.3.1.54). Catalysed by formate C-acetyltransferase: pfl (NCTC12167_01612).
Acetyl-CoA => Malonyl-CoA. ATP + Acetyl-CoA + HCO3- <=> ADP + Orthophosphate + Malonyl-CoA (R00742, EC 6.4.1.2). Catalysed by acetyl-CoA carboxylase, biotin carboxylase subunit: accC (NCTC12167_00426); acetyl-CoA carboxylase carboxyl transferase subunit alpha: accA (NCTC12167_00428); acetyl-CoA carboxylase carboxyl transferase subunit beta: accD (NCTC12167_00427); acetyl-CoA carboxylase biotin carboxyl carrier protein: accB (NCTC12167_00424).
Acetyl-CoA => alpha-Isopropylmalate. alpha-Isopropylmalate + CoA <=> Acetyl-CoA + 3-Methyl-2-oxobutanoic acid + H2O (R01213, EC 2.3.3.13). Catalysed by 2-isopropylmalate synthase: leuA (NCTC12167_01125).
Phosphoenolpyruvate => Pyruvate. Nucleoside triphosphate + Pyruvate <=> NDP + Phosphoenolpyruvate (R02320, EC 2.7.1.40). Catalysed by pyruvate kinase: pyk.
(S)-Malate => (S)-Lactate. (S)-Malate <=> (S)-Lactate + CO2 (R11074, EC 4.1.1.101). Catalysed by malolactic enzyme: mleS (NCTC12167_01602).
(S)-Lactate <=> Pyruvate. (S)-Lactate + NAD+ <=> Pyruvate + NADH + H+ (R00703, EC 1.1.1.27). Catalysed by L-lactate dehydrogenase: NCTC12167_00686, ldhA (NCTC12167_01218).
Acetaldehyde <=> Acetyl-CoA. Acetaldehyde + CoA + NAD+ <=> Acetyl-CoA + NADH + H+ (R00228, EC 1.2.1.10). Catalysed by acetaldehyde dehydrogenase / alcohol dehydrogenase: adhE (NCTC12167_01827).
Ethanol <=> Acetaldehyde. Ethanol + NAD+ <=> Acetaldehyde + NADH + H+ (R00754, EC 1.1.1.1). Catalysed by acetaldehyde dehydrogenase / alcohol dehydrogenase: adhE; alcohol dehydrogenase, propanol-preferring: adhA (NCTC12167_00866).
(R)-S-Lactoylglutathione => (R)-Lactate. (R)-S-Lactoylglutathione + H2O <=> Glutathione + (R)-Lactate (R01736, EC 3.1.2.6). Catalysed by hydroxyacylglutathione hydrolase: NCTC12167_00826.
(R)-S-Lactoylglutathione <=> Methylglyoxal. (R)-S-Lactoylglutathione <=> Glutathione + Methylglyoxal (R02530, EC 4.4.1.5). Catalysed by lactoylglutathione lyase: gloA (NCTC12167_01460).

Modules complete in this genome
Phosphate acetyltransferase-acetate kinase pathway, acetyl-CoA => acetate (M00579)
Pyruvate oxidation, pyruvate => acetyl-CoA (M00307)
